AGORA2 Bacteroides clarus ERR2221286: Folate metabolism
Organism: Bacteroides clarus ERR2221286
25 reactions and 21 genes.

- chorismate + L-glutamine -> 4-amino-4-deoxychorismate + L-glutamate in the cytosol. 4-amino-4-deoxychorismate synthase (EC 2.6.1.85), encoded by ERR2221286.contigs.RAST.CDS.2431 or ERR2221286.contigs.RAST.CDS.2431 or ERR2221286.contigs.RAST.CDS.1832. MetaNetX MNXR30623.
- 4-amino-4-deoxychorismate -> 4-Aminobenzoate + H+ + Pyruvate in the cytosol. 4-aminobenzoate synthase (EC 4.1.3.38), encoded by ERR2221286.contigs.RAST.CDS.1831. MetaNetX MNXR467.
- 2-Amino-4-hydroxy-6-hydroxymethyl-7,8-dihydropteridine + 4-Aminobenzoate -> Dihydropteroate + H2O in the cytosol. dihydropteroate synthase (EC 2.5.1.15), encoded by ERR2221286.contigs.RAST.CDS.463. MetaNetX MNXR1587.
- ATP + Dihydropteroate + L-glutamate -> ADP + 7,8-Dihydrofolate + H+ + phosphate in the cytosol. dihydrofolate synthase (EC 6.3.2.12), encoded by ERR2221286.contigs.RAST.CDS.2563 and ERR2221286.contigs.RAST.CDS.2563. MetaNetX MNXR32670.
- 7,8-Dihydrofolate + NADP+ <-> Folate + NADPH in the cytosol. dihydrofolate reductase (EC 1.5.1.3), encoded by ERR2221286.contigs.RAST.CDS.1776 or ERR2221286.contigs.RAST.CDS.1008. MetaNetX MNXR2269.
- 7,8-Dihydrofolate + H+ + NADPH <-> NADP+ + 5,6,7,8-Tetrahydrofolate in the cytosol. Dihydrofolate Reductase (EC 1.5.1.3), encoded by ERR2221286.contigs.RAST.CDS.1776 or ERR2221286.contigs.RAST.CDS.1008. Rhea 15012; KEGG R00939; MetaNetX MNXR97401.
- ATP + L-glutamate + 5,6,7,8-Tetrahydrofolate -> ADP + H+ + phosphate + Tetrahydrofolyl-[Glu](2) in the cytosol. TetrahydrofolateL-glutamate gamma-ligase (ADP-forming) (EC 6.3.2.17), encoded by ERR2221286.contigs.RAST.CDS.2563 and ERR2221286.contigs.RAST.CDS.2563. MetaNetX MNXR82872.
- ATP + Formate + 5,6,7,8-Tetrahydrofolate -> 10-Formyltetrahydrofolate + ADP + phosphate in the cytosol. Formate-Tetrahydrofolate Ligase (EC 6.3.2.17), encoded by ERR2221286.contigs.RAST.CDS.2258. MetaNetX MNXR2319.
- 10-Formyltetrahydrofolate + ATP + 4 L-glutamate -> 10-formyltetrahydrofolate-[Glu](5) + ADP + 3 H2O + H+ + phosphate in the cytosol. Folylpolyglutamate Synthetase (10Fthf) (EC 6.3.2.17), encoded by ERR2221286.contigs.RAST.CDS.2563 and ERR2221286.contigs.RAST.CDS.2563. MetaNetX MNXR81305.
- 10-Formyltetrahydrofolate + H2O -> Formate + H+ + 5,6,7,8-Tetrahydrofolate in the cytosol. formyltetrahydrofolate deformylase (EC 3.5.1.10), encoded by ERR2221286.contigs.RAST.CDS.1249. MetaNetX MNXR2317.
- 5-Formiminotetrahydrofolate + L-glutamate <-> N-Formimidoyl-L-glutamate + H+ + 5,6,7,8-Tetrahydrofolate in the cytosol. Glutamate formiminotransferase (EC 2.1.2.5) @ Glutamate formyltransferase, encoded by ERR2221286.contigs.RAST.CDS.3393. MetaNetX MNXR32839.
- H2O + 5,10-Methenyltetrahydrofolate <-> 10-Formyltetrahydrofolate + H+ in the cytosol. Methenyltetrahydrofolate Cyclohydrolase (EC 3.5.4.9), encoded by ERR2221286.contigs.RAST.CDS.2258 or (ERR2221286.contigs.RAST.CDS.1205 and ERR2221286.contigs.RAST.CDS.1205). Rhea 23703; KEGG R01655; MetaNetX MNXR101748.
- 2-Amino-4-hydroxy-6-hydroxymethyl-7,8-dihydropteridine diphosphate + 4-Aminobenzoate -> Dihydropteroate + Diphosphate in the cytosol. dihydropteroate synthase (EC 2.5.1.15), encoded by ERR2221286.contigs.RAST.CDS.463. MetaNetX MNXR69004.
- 7,8-dihydroneopterin 3-triphosphate(4-) + 3 H2O -> Dihydroneopterin + 2 H+ + 3 phosphate in the cytosol. alkaline phosphatase (Dihydroneopterin) (EC 3.1.3.1), encoded by ERR2221286.contigs.RAST.CDS.2724 or ERR2221286.contigs.RAST.CDS.473. MetaNetX MNXR603.
- Dihydroneopterin -> 2-Amino-4-hydroxy-6-hydroxymethyl-7,8-dihydropteridine + glycolaldehyde in the cytosol. dihydroneopterin aldolase (EC 4.1.2.25), encoded by ERR2221286.contigs.RAST.CDS.1965. MetaNetX MNXR1567.
- 2-Amino-4-hydroxy-6-hydroxymethyl-7,8-dihydropteridine + ATP -> 2-Amino-4-hydroxy-6-hydroxymethyl-7,8-dihydropteridine diphosphate + AMP + H+ in the cytosol. 2-amino-4-hydroxy-6-hydroxymethyldihydropteridine diphosphokinase (EC 2.7.6.3), encoded by ERR2221286.contigs.RAST.CDS.3110 or ERR2221286.contigs.RAST.CDS.2293. MetaNetX MNXR55638.
- meso-2,6-Diaminoheptanedioate + H2O + NADP+ <-> H+ + L-2-Amino-6-oxopimelate + NADPH + Ammonium in the cytosol. Meso-diaminopimelate D-dehydrogenase (EC 1.4.1.16), encoded by ERR2221286.contigs.RAST.CDS.1047. MetaNetX MNXR93769.
- 5-Formiminotetrahydrofolate + 2 H+ <-> 5,10-Methenyltetrahydrofolate + Ammonium in the cytosol. Formiminotetrahydrofolate Cyclodeaminase (Ec 4.3.1.4) (EC 3.2.1.18), encoded by ERR2221286.contigs.RAST.CDS.3395. MetaNetX MNXR82885.
- 5,10-Methylenetetrahydrofolate + NADP+ <-> 5,10-Methenyltetrahydrofolate + NADPH in the cytosol. Methylenetetrahydrofolate Dehydrogenase (NADP) (EC 1.5.1.5), encoded by ERR2221286.contigs.RAST.CDS.1205 and ERR2221286.contigs.RAST.CDS.1205. Rhea 22815; KEGG R01220; MetaNetX MNXR101749.
- 5-formyltetrahydrofolate(2-) + ATP -> ADP + 5,10-Methenyltetrahydrofolate + phosphate in the cytosol. 5-Formethyltetrahydrofolate Cyclo-Ligase (EC 6.3.3.2), encoded by ERR2221286.contigs.RAST.CDS.2827. Rhea 10491; KEGG R02301; MetaNetX MNXR99668.
- 5-Methyltetrahydrofolate + NADP+ <-> 2 H+ + 5,10-Methylenetetrahydrofolate + NADPH in the cytosol. methylenetetrahydrofolate reductase NADPH2 (EC 1.5.1.20), encoded by ERR2221286.contigs.RAST.CDS.412. MetaNetX MNXR3645.
- GTP + H2O -> Formamidopyrimidine nucleoside triphosphate in the cytosol. GTP 7, 8-8, 9-Dihydrolase (EC 3.5.4.16), encoded by ERR2221286.contigs.RAST.CDS.2944. MetaNetX MNXR2834.
- Formamidopyrimidine nucleoside triphosphate + H2O -> 2,5-Diaminopyrimidine nucleoside triphosphate + Formate + H+ in the cytosol. Formamidopyrimidine Nucleoside Triphosphate 7, 8-8, 9-Dihydrolase (EC 3.5.4.16), encoded by ERR2221286.contigs.RAST.CDS.2944. MetaNetX MNXR85297.
- 2,5-Diaminopyrimidine nucleoside triphosphate -> 2,5-Diamino-6-(5-triphosphoryl-3,4-trihydroxy-2-oxopentyl)- amino-4-oxopyrimidine in the cytosol. GTP 7, 8-8, 9-Dihydrolase (EC 3.5.4.16), encoded by ERR2221286.contigs.RAST.CDS.2944. MetaNetX MNXR74388.
- 7,8-dihydroneopterin 3-triphosphate(4-) + H2O -> 2,5-Diamino-6-(5-triphosphoryl-3,4-trihydroxy-2-oxopentyl)- amino-4-oxopyrimidine in the cytosol. 2-Amino-4-Hydroxy-6- (Erythro-1, 2, 3-Trihydroxypropyl) Dihydropteridine Triphosphate 7, 8-8, 9-Dihydrolase (EC 3.5.4.16), encoded by ERR2221286.contigs.RAST.CDS.2944. MetaNetX MNXR74304.